Organism: Glycine max
Source: MapMan bin assignment (MapMan store resource 533)

Genes assigned to this bin (2):
- LOC100780237 (homeobox protein LUMINIDEPENDENS)
- LOC100806633 (homeobox protein LUMINIDEPENDENS)

MapMan bin: Plant reproduction > flowering > autonomous floral-promotion pathway > flowering time factor (LD)
Identifier: 28.1.2.6
Parent bin: Plant reproduction > flowering > autonomous floral-promotion pathway
